Fatty acid biosynthesis in Ostreococcus lucimarinus CCE9901

Class: Lipid metabolism. Proteins placed by automatic annotation (unreviewed entries).

Member: 3-oxoacyl-[acyl-carrier-protein] reductase (EC 1.1.1.100). Genes: OSTLU_12103 (A4RQY6)
  a (3R)-hydroxyacyl-[ACP] + NADP(+) = a 3-oxoacyl-[ACP] + NADPH + H(+) [RHEA:17397]
Member: very-long-chain (3R)-3-hydroxyacyl-CoA dehydratase (EC 4.2.1.134). Genes: OSTLU_87349 (A4RXW5), OSTLU_13214 (A4S6S9)
  a very-long-chain (3R)-3-hydroxyacyl-CoA = a very-long-chain (2E)-enoyl-CoA + H2O [RHEA:45812]
